MapMan bin: Secondary metabolism > phenolics > flavonoid biosynthesis > dihydroflavonols > flavonoid 3'-hydroxylase
Species: Chenopodium quinoa
Database: MapMan bin assignment (PLAZA 5.0)
Identifier: 9.2.2.5.1
Parent bin: Secondary metabolism > phenolics > flavonoid biosynthesis > dihydroflavonols

Genes assigned to this bin (2):
- LOC110700687 (flavonoid 3'-monooxygenase-like)
- LOC110726355 (flavonoid 3'-monooxygenase-like)
